Vesicle trafficking > endocytic trafficking > Retromer-mediated protein recycling > regulatory factor (SNX2)
Panicum hallii, MapMan bin assignment (PLAZA 5.0)

Identifier: 22.4.2.3
Parent bin: Vesicle trafficking > endocytic trafficking > Retromer-mediated protein recycling

Genes assigned to this bin (3):
- Pahal.3G243100
- Pahal.5G107300
- Pahal.3G328400
